Riemerella anatipestifer 20190604J2-1

Carbohydrate-active enzymes of this genome, by CAZy family (locus or protein name [GenBank protein]).
Taxonomy ID: 34085
Lineage: cellular organisms; Bacteria; Pseudomonadati; FCB group; Bacteroidota/Chlorobiota group; Bacteroidota; Flavobacteriia; Flavobacteriales; Weeksellaceae; Riemerella
Glycoside Hydrolases (GH) in 11 proteins; GlycosylTransferases (GT) in 34 proteins; Carbohydrate Esterases (CE) in 2 proteins; Carbohydrate-Binding Modules (CBM) in 3 proteins

GH3 (1): J6342_08175 [QYQ97817.1]
GH16 (1): J6342_09975 [QYQ96641.1]
GH17 (2): J6342_09985 (fragment) [QYQ96643.1]; J6342_10000 (fragment) [QYQ96646.1]
GH25 (1): J6342_04915 [QYQ97798.1]
GH30 (1): J6342_09990 [QYQ96644.1]
GH73 (1): J6342_06625 [QYQ96029.1]
GH73+CBM50+CBM50 (1): J6342_09550 [QYQ96567.1]
GH97 (1): J6342_00120 [QYQ96793.1]
GH149 (1): J6342_09980 [QYQ96642.1]
GH171 (1): J6342_08830 [QYQ97823.1]
GT2 (13): J6342_05210 [QYQ97727.1]; J6342_08120 [QYQ96307.1]; J6342_05635 [QYQ95848.1]; J6342_01930 [QYQ97121.1]; J6342_00895 [QYQ96931.1]; J6342_04300 [QYQ97559.1]; J6342_06940 [QYQ96087.1]; J6342_06985 [QYQ96096.1]; J6342_01740 [QYQ97085.1]; J6342_01200 [QYQ96985.1]; J6342_01230 [QYQ96991.1]; J6342_05200 [QYQ97725.1]; J6342_06730 [QYQ96049.1]
GT4 (10): J6342_04615 [QYQ97620.1]; J6342_05185 [QYQ97722.1]; J6342_04610 [QYQ97619.1]; J6342_05800 [QYQ95879.1]; J6342_06700 (fragment) [QYQ96043.1]; J6342_05205 [QYQ97726.1]; J6342_05215 [QYQ97728.1]; J6342_00905 [QYQ96933.1]; J6342_08180 (BshA) [QYQ96318.1]; J6342_00440 [QYQ96850.1]
GT5 (1): J6342_09145 (fragment) [QYQ96490.1]
GT19 (1): J6342_04530 (LpxB) [QYQ97603.1]
GT28 (1): J6342_06025 (MurG) [QYQ95921.1]
GT30 (1): J6342_07625 [QYQ96214.1]
GT32 (1): J6342_08095 [QYQ96303.1]
GT51 (2): J6342_00185 (MtgA) [QYQ96802.1]; J6342_06785 [QYQ96059.1]
GT119 (2): J6342_07600 (RodA) [QYQ96209.1]; J6342_06030 [QYQ95922.1]
GT122 (1): J6342_06945 [QYQ96088.1]
GTnc (1): J6342_09810 [QYQ96614.1]
CE11 (1): J6342_03655 [QYQ97433.1]
CE14 (1): J6342_05590 (Bshb1) [QYQ95839.1]
CBM4 (1): J6342_10005 [QYQ96647.1]
CBM50+CBM50+CBM50 (1): J6342_07350 [QYQ96161.1]